Organism: Kocuria soli. Proteins placed by automatic annotation (unreviewed entries).

Sub-pathway: L-histidine from 5-phospho-alpha-D-ribose 1-diphosphate
Step 1 of 9: ATP phosphoribosyltransferase (EC 2.4.2.17). Genes: hisG (EDL96_02775, A0A3N4AEZ2)
  1-(5-phospho-beta-D-ribosyl)-ATP + diphosphate = 5-phospho-alpha-D-ribose 1-diphosphate + ATP [RHEA:18473]
Step 2 of 9: phosphoribosyl-ATP diphosphatase (EC 3.6.1.31). Genes: hisE (EDL96_02770, A0A3N3ZT62)
  1-(5-phospho-beta-D-ribosyl)-ATP + H2O = 1-(5-phospho-beta-D-ribosyl)-5'-AMP + diphosphate + H(+) [RHEA:22828]
Step 3 of 9: phosphoribosyl-AMP cyclohydrolase (EC 3.5.4.19); phosphoribosyl-ATP diphosphatase (EC 3.6.1.31). Genes: hisI (EDL96_02785, A0A3N3ZT32)
  1-(5-phospho-beta-D-ribosyl)-5'-AMP + H2O = 1-(5-phospho-beta-D-ribosyl)-5-[(5-phospho-beta-D-ribosylamino)methylideneamino]imidazole-4-carboxamide [RHEA:20049]
  1-(5-phospho-beta-D-ribosyl)-ATP + H2O = 1-(5-phospho-beta-D-ribosyl)-5'-AMP + diphosphate + H(+) [RHEA:22828]
Step 4 of 9: 1-(5-phosphoribosyl)-5-[(5-phosphoribosylamino)methylideneamino]imidazole-4-carboxamide isomerase (EC 5.3.1.16). Genes: priA (EDL96_10005, A0A3N4A2D0)
  1-(5-phospho-beta-D-ribosyl)-5-[(5-phospho-beta-D-ribosylamino)methylideneamino]imidazole-4-carboxamide = 5-[(5-phospho-1-deoxy-D-ribulos-1-ylimino)methylamino]-1-(5-phospho-beta-D-ribosyl)imidazole-4-carboxamide [RHEA:15469]
Step 5 of 9: imidazole glycerol-phosphate synthase (EC 4.3.2.10). Genes: hisF (EDL96_02780, A0A3N3ZT29)
  5-[(5-phospho-1-deoxy-D-ribulos-1-ylimino)methylamino]-1-(5-phospho-beta-D-ribosyl)imidazole-4-carboxamide + L-glutamine = D-erythro-1-(imidazol-4-yl)glycerol 3-phosphate + 5-amino-1-(5-phospho-beta-D-ribosyl)imidazole-4-carboxamide + L-glutamate + H(+) [RHEA:24793]
Step 5 of 9: imidazole glycerol-phosphate synthase (EC 4.3.2.10); glutaminase (EC 3.5.1.2). Genes: hisH (EDL96_10000, A0A3N3ZVQ9)
  5-[(5-phospho-1-deoxy-D-ribulos-1-ylimino)methylamino]-1-(5-phospho-beta-D-ribosyl)imidazole-4-carboxamide + L-glutamine = D-erythro-1-(imidazol-4-yl)glycerol 3-phosphate + 5-amino-1-(5-phospho-beta-D-ribosyl)imidazole-4-carboxamide + L-glutamate + H(+) [RHEA:24793]
  L-glutamine + H2O = L-glutamate + NH4(+) [RHEA:15889]
Step 6 of 9: imidazoleglycerol-phosphate dehydratase (EC 4.2.1.19). Genes: hisB (EDL96_09995, A0A3N3ZRR2)
  D-erythro-1-(imidazol-4-yl)glycerol 3-phosphate = 3-(imidazol-4-yl)-2-oxopropyl phosphate + H2O [RHEA:11040]
Step 7 of 9: histidinol-phosphate transaminase (EC 2.6.1.9). Genes: hisC (EDL96_09990, A0A3N3ZS70)
  L-histidinol phosphate + 2-oxoglutarate = 3-(imidazol-4-yl)-2-oxopropyl phosphate + L-glutamate [RHEA:23744]
Step 8 of 9: histidinol-phosphatase (EC 3.1.3.15). Genes: hisN (EDL96_08115, A0A3N4A3M0)
  L-histidinol phosphate + H2O = L-histidinol + phosphate [RHEA:14465]
Step 9 of 9: histidinol dehydrogenase (EC 1.1.1.23). Genes: hisD (EDL96_04145, A0A3N3ZUG0)
  L-histidinol + 2 NAD(+) + H2O = L-histidine + 2 NADH + 3 H(+) [RHEA:20641]

Pathway: L-histidine biosynthesis (amino-acid biosynthesis) in Kocuria soli.
